One subsystem of EMBL GEMs Bacillus caseinilyticus SP, a genome-scale metabolic model of Bacillus caseinilyticus SP: 13 reactions and 20 genes.
The model file names no subsystems; reactions are grouped by the subsystem or pathway that their identifiers have in BiGG, VMH, KEGG or MetaCyc, so a group may be only a fragment of its pathway.

- L-Aspartate + ATP <=> 4-Phospho-L-aspartate + ADP in the cytosol. Aspartate kinase (EC 2.7.2.4), encoded by WP_090885723.1 or WP_090886997.1 or WP_090892245.1.
- L-Aspartate 4-semialdehyde + NADP+ + Phosphate <=> 4-Phospho-L-aspartate + H+ + NADPH in the cytosol. Aspartate-semialdehyde dehydrogenase (EC 1.2.1.11), encoded by WP_090887000.1.
- L-Homoserine + NADP+ <=> L-Aspartate 4-semialdehyde + H+ + NADPH in the cytosol. Homoserine dehydrogenase (NADPH) (EC 1.1.1.3), encoded by WP_090892944.1 or WP_090893314.1.
- L-Aspartate 4-semialdehyde + Pyruvate => 2,3-Dihydrodipicolinate + H+ + 2 H2O in the cytosol. Dihydrodipicolinate synthase, encoded by WP_090886994.1 or WP_090893085.1.
- 2,3-Dihydrodipicolinate + H+ + NADPH => NADP+ + 2,3,4,5-Tetrahydrodipicolinate in the cytosol. Dihydrodipicolinate reductase (NADPH) (EC 1.3.1.26), encoded by WP_090888032.1.
- H2O + Succinyl-CoA + 2,3,4,5-Tetrahydrodipicolinate => CoA + N-Succinyl-2-L-amino-6-oxoheptanedioate in the cytosol. Tetrahydrodipicolinate succinylase (EC 2.3.1.117), encoded by WP_090891339.1.
- 2-Oxoglutarate + N-Succinyl-LL-2,6-diaminoheptanedioate <=> L-Glutamate + N-Succinyl-2-L-amino-6-oxoheptanedioate in the cytosol. Succinyldiaminopimelate transaminase (EC 2.6.1.17), no gene assigned.
- ATP + L-Homoserine => ADP + H+ + O-Phospho-L-homoserine in the cytosol. Homoserine kinase (EC 2.7.1.39), encoded by WP_090893312.1.
- H2O + O-Phospho-L-homoserine => Phosphate + L-Threonine in the cytosol. Threonine synthase (EC 4.2.3.1), encoded by WP_090893313.1.
- H2O + N-Succinyl-LL-2,6-diaminoheptanedioate => LL-2,6-Diaminoheptanedioate + Succinate in the cytosol. Succinyl-diaminopimelate desuccinylase (EC 3.5.1.18), encoded by WP_090884928.1 or WP_090888186.1 or WP_090890983.1 or WP_090891674.1.
- LL-2,6-Diaminoheptanedioate <=> Meso-2,6-Diaminoheptanedioate in the cytosol. Diaminopimelate epimerase (EC 5.1.1.7), encoded by WP_090892639.1.
- Meso-2,6-Diaminoheptanedioate + H+ => CO2 + L-Lysine in the cytosol. Diaminopimelate decarboxylase (EC 4.1.1.20), encoded by WP_090886712.1 or WP_090892915.1.
- H+ + L-Lysine => 1,5-Diaminopentane + CO2 in the cytosol. Lysine decarboxylase (EC 4.1.1.18), encoded by WP_090893187.1.

Subsystem: Threonine and Lysine Metabolism